Photosynthesis > photophosphorylation > Cytb6/f to PS-I electron carriers > plastocyanin copper-protein (PetE)
Beta vulgaris subsp. vulgaris, MapMan bin assignment (MapMan store resource 534)

Identifier: 1.1.3.1
Parent bin: Photosynthesis > photophosphorylation > Cytb6/f to PS-I electron carriers

Genes assigned to this bin (1):
- bv_004160_hgjn
